Membrane Lipid Metabolism in Streptomyces scabrisporus DSM 41855
Subsystem of EMBL GEMs Streptomyces scabrisporus DSM 41855, a genome-scale metabolic model of Streptomyces scabrisporus DSM 41855. It holds 51 reactions and 40 genes.
The model file names no subsystems; reactions are grouped by the subsystem or pathway that their identifiers have in BiGG, VMH, KEGG or MetaCyc, so a group may be only a fragment of its pathway.

1. Acyl-CoA dehydrogenase (butanoyl-CoA), EC 1.3.99.3
   Butanoyl-CoA + FAD <=> Crotonoyl-CoA + FADH2  (cytosol)
   Genes: WP_020548356.1 or WP_020549162.1 or WP_020549684.1 or WP_020549688.1 or WP_020549921.1 or WP_020551528.1 or WP_020552622.1 or WP_026219480.1

2. 3-hydroxyacyl-CoA dehydratase (3-hydroxybutanoyl-CoA), EC 4.2.1.55
   (S)-3-Hydroxybutanoyl-CoA <=> Crotonoyl-CoA + H2O  (cytosol)
   Genes: WP_020548588.1 or WP_020549732.1 or WP_020553537.1 or WP_020554076.1 or WP_020555541.1 or WP_020556126.1 or WP_020556636.1

3. Acyl-CoA dehydrogenase (hexanoyl-CoA), EC 1.3.99.3
   FAD + Hexanoyl-CoA (n-C6:0CoA) <=> FADH2 + Trans-Hex-2-enoyl-CoA  (cytosol)
   Genes: WP_020548356.1 or WP_020549162.1 or WP_020549684.1 or WP_020549688.1 or WP_020549921.1 or WP_020551528.1 or WP_020552622.1 or WP_026219480.1

4. 3-hydroxyacyl-CoA dehydratase (3-hydroxyhexanoyl-CoA), EC 4.2.1.74
   (S)-3-Hydroxyhexanoyl-CoA <=> H2O + Trans-Hex-2-enoyl-CoA  (cytosol)
   Genes: WP_020548588.1 or WP_020549732.1 or WP_020553537.1 or WP_020554076.1 or WP_020555541.1 or WP_020556126.1 or WP_020556636.1

5. Acyl-CoA dehydrogenase (octanoyl-CoA), EC 1.3.99.3
   FAD + Octanoyl-CoA (n-C8:0CoA) <=> FADH2 + Trans-Oct-2-enoyl-CoA  (cytosol)
   Genes: WP_020548356.1 or WP_020549162.1 or WP_020549684.1 or WP_020549688.1 or WP_020551528.1 or WP_020552622.1 or WP_026219480.1

6. 3-hydroxyacyl-CoA dehydratase (3-hydroxyoctanoyl-CoA), EC 4.2.1.74
   (S)-3-Hydroxyoctanoyl-CoA <=> H2O + Trans-Oct-2-enoyl-CoA  (cytosol)
   Genes: WP_020548588.1 or WP_020549732.1 or WP_020553537.1 or WP_020554076.1 or WP_020555541.1 or WP_020556126.1 or WP_020556636.1

7. Acyl-CoA dehydrogenase (dodecanoyl-CoA), EC 1.3.99.3
   Dodecanoyl-CoA (n-C12:0CoA) + FAD => Trans-Dodec-2-enoyl-CoA + FADH2  (cytosol)
   Genes: WP_020548356.1 or WP_020549162.1 or WP_020549684.1 or WP_020549688.1 or WP_020551528.1 or WP_020552622.1 or WP_026219480.1

8. 3-hydroxyacyl-CoA dehydratase (3-hydroxydodecanoyl-CoA), EC 4.2.1.74
   (S)-3-Hydroxydodecanoyl-CoA <=> Trans-Dodec-2-enoyl-CoA + H2O  (cytosol)
   Genes: WP_020548588.1 or WP_020549732.1 or WP_020553537.1 or WP_020554076.1 or WP_020555541.1 or WP_020556126.1 or WP_020556636.1

9. Acyl-CoA dehydrogenase (tetradecanoyl-CoA), EC 1.3.99.3
   FAD + Tetradecanoyl-CoA (n-C14:0CoA) <=> FADH2 + Trans-Tetradec-2-enoyl-CoA  (cytosol)
   Genes: WP_020548356.1 or WP_020549162.1 or WP_020549684.1 or WP_020549688.1 or WP_020551528.1 or WP_020552622.1 or WP_026219480.1

10. 3-cis-2-trans-enoyl-CoA isomerase, EC 5.3.3.8
   Tetradecenoyl-CoA (n-C14:1CoA) <=> Trans-Tetradec-2-enoyl-CoA  (cytosol)
   Genes: WP_020548588.1 or WP_020549732.1 or WP_020553537.1 or WP_020555541.1 or WP_020556126.1 or WP_020556636.1

11. 3-hydroxyacyl-CoA dehydratase (3-hydroxytetradecanoyl-CoA), EC 4.2.1.74
   (S)-3-Hydroxytetradecanoyl-CoA <=> H2O + Trans-Tetradec-2-enoyl-CoA  (cytosol)
   Genes: WP_020548588.1 or WP_020549732.1 or WP_020553537.1 or WP_020554076.1 or WP_020555541.1 or WP_020556126.1 or WP_020556636.1

12. Acyl-CoA dehydrogenase (octadecanoyl-CoA)
   FAD + Stearoyl-CoA (n-C18:0CoA) <=> FADH2 + Trans-Octadec-2-enoyl-CoA  (cytosol)
   Genes: WP_020548356.1 or WP_020549162.1 or WP_020549684.1 or WP_020549688.1 or WP_020551528.1 or WP_020552622.1 or WP_026219480.1

13. 3-cis-2-trans-enoyl-CoA isomerase, EC 5.3.3.8
   Octadecenoyl-CoA (n-C18:1CoA) <=> Trans-Octadec-2-enoyl-CoA  (cytosol)
   Genes: WP_020548588.1 or WP_020549732.1 or WP_020553537.1 or WP_020555541.1 or WP_020556126.1 or WP_020556636.1

14. 3-hydroxyacyl-CoA dehydratase (3-hydroxyoctadecanoyl-CoA), EC 4.2.1.134
   (S)-3-Hydroxyoctadecanoyl-CoA <=> H2O + Trans-Octadec-2-enoyl-CoA  (cytosol)
   Genes: WP_020548588.1 or WP_020549732.1 or WP_020553537.1 or WP_020554076.1 or WP_020555541.1 or WP_020556126.1 or WP_020556636.1

15. 3-cis-2-trans-enoyl-CoA isomerase, EC 5.3.3.8
   Hexadecenoyl-CoA (n-C16:1CoA) <=> Trans-Hexadec-2-enoyl-CoA  (cytosol)
   Genes: WP_020548588.1 or WP_020549732.1 or WP_020553537.1 or WP_020555541.1 or WP_020556126.1 or WP_020556636.1

16. Acyl-CoA dehydrogenase (hexadecanoyl-CoA), EC 1.3.99.3
   FAD + Palmitoyl-CoA (n-C16:0CoA) <=> FADH2 + Trans-Hexadec-2-enoyl-CoA  (cytosol)
   Genes: WP_020548356.1 or WP_020549162.1 or WP_020549684.1 or WP_020549688.1 or WP_020551528.1 or WP_020552622.1 or WP_026219480.1

17. 3-hydroxyacyl-CoA dehydratase (3-hydroxyhexadecanoyl-CoA), EC 4.2.1.74
   (S)-3-Hydroxyhexadecanoyl-CoA <=> H2O + Trans-Hexadec-2-enoyl-CoA  (cytosol)
   Genes: WP_020548588.1 or WP_020549732.1 or WP_020553537.1 or WP_020554076.1 or WP_020555541.1 or WP_020556126.1 or WP_020556636.1

18. Acetyl-CoA C-acetyltransferase, EC 2.3.1.9
   2 Acetyl-CoA <=> Acetoacetyl-CoA + CoA  (cytosol)
   Genes: WP_020549366.1 or WP_020552469.1 or WP_020557807.1 or WP_040877866.1 or WP_086018497.1

19. 3-hydroxyacyl-CoA dehydrogenase (acetoacetyl-CoA), EC 1.1.1.35
   Acetoacetyl-CoA + H+ + NADH <=> (S)-3-Hydroxybutanoyl-CoA + NAD+  (cytosol)
   Genes: WP_020554076.1 or WP_020555450.1 or WP_020555462.1

20. 3-hydroxyacyl-CoA dehydrogenase (acetoacetyl-CoA), EC 1.1.1.35
   (S)-3-Hydroxybutanoyl-CoA + NAD+ => Acetoacetyl-CoA + H+ + NADH  (cytosol)
   Genes: WP_020552470.1 or WP_020554076.1

21. 3-ketoacyl-CoA thiolase, EC 2.3.1.9
   Acetoacetyl-CoA + CoA => 2 Acetyl-CoA  (cytosol)
   Genes: WP_020549366.1 or WP_020552469.1

22. Acetyl-CoA C-acyltransferase (butanoyl-CoA) (r), EC 2.3.1.9
   Acetyl-CoA + Butanoyl-CoA <=> 3-Oxohexanoyl-CoA + CoA  (cytosol)
   Genes: WP_020549366.1 or WP_020552469.1

23. 3-hydroxyacyl-CoA dehydrogenase (3-oxohexanoyl-CoA), EC 1.1.1.35
   3-Oxohexanoyl-CoA + H+ + NADH <=> (S)-3-Hydroxyhexanoyl-CoA + NAD+  (cytosol)
   Genes: WP_020554076.1 or WP_020555450.1 or WP_020555462.1

24. 3-hydroxyacyl-CoA dehydrogenase (3-oxohexanoyl-CoA), EC 1.1.1.35
   (S)-3-Hydroxyhexanoyl-CoA + NAD+ => 3-Oxohexanoyl-CoA + H+ + NADH  (cytosol)
   Genes: WP_020552470.1 or WP_020554076.1

25. Acetyl-CoA C-acyltransferase (hexanoyl-CoA) (r), EC 2.3.1.9
   Acetyl-CoA + Hexanoyl-CoA (n-C6:0CoA) <=> 3-Oxooctanoyl-CoA + CoA  (cytosol)
   Genes: WP_020549366.1 or WP_020552469.1

26. 3-hydroxyacyl-CoA dehydrogenase (3-oxooctanoyl-CoA), EC 1.1.1.35
   3-Oxooctanoyl-CoA + H+ + NADH <=> (S)-3-Hydroxyoctanoyl-CoA + NAD+  (cytosol)
   Genes: WP_020554076.1 or WP_020555450.1 or WP_020555462.1

27. 3-hydroxyacyl-CoA dehydrogenase (3-oxooctanoyl-CoA), EC 1.1.1.35
   (S)-3-Hydroxyoctanoyl-CoA + NAD+ => 3-Oxooctanoyl-CoA + H+ + NADH  (cytosol)
   Genes: WP_020552470.1 or WP_020554076.1

28. Acetyl-CoA C-acyltransferase (octanoyl-CoA) (r), EC 2.3.1.9
   Acetyl-CoA + Octanoyl-CoA (n-C8:0CoA) <=> 3-Oxodecanoyl-CoA + CoA  (cytosol)
   Genes: WP_020549366.1 or WP_020552469.1

29. 3-hydroxyacyl-CoA dehydrogenase (3-oxodecanoyl-CoA), EC 1.1.1.35
   3-Oxodecanoyl-CoA + H+ + NADH <=> (S)-3-Hydroxydecanoyl-CoA + NAD+  (cytosol)
   Genes: WP_020554076.1 or WP_020555450.1 or WP_020555462.1

30. 3-hydroxyacyl-CoA dehydratase (3-hydroxydecanoyl-CoA), EC 4.2.1.74
   (S)-3-Hydroxydecanoyl-CoA <=> Trans-Dec-2-enoyl-CoA + H2O  (cytosol)
   Genes: WP_020548588.1 or WP_020549732.1 or WP_020553537.1 or WP_020554076.1 or WP_020555541.1 or WP_020556126.1 or WP_020556636.1

31. Acyl-CoA dehydrogenase (decanoyl-CoA), EC 1.3.99.3
   Decanoyl-CoA (n-C10:0CoA) + FAD <=> Trans-Dec-2-enoyl-CoA + FADH2  (cytosol)
   Genes: WP_020548356.1 or WP_020549162.1 or WP_020549684.1 or WP_020549688.1 or WP_020551528.1 or WP_020552622.1 or WP_026219480.1

32. 3-hydroxyacyl-CoA dehydrogenase (3-oxodecanoyl-CoA), EC 1.1.1.35
   (S)-3-Hydroxydecanoyl-CoA + NAD+ => 3-Oxodecanoyl-CoA + H+ + NADH  (cytosol)
   Genes: WP_020552470.1 or WP_020554076.1

33. Acetyl-CoA C-acyltransferase (dodecanoyl-CoA) (r), EC 2.3.1.9
   Acetyl-CoA + Dodecanoyl-CoA (n-C12:0CoA) <=> 3-Oxotetradecanoyl-CoA + CoA  (cytosol)
   Genes: WP_020549366.1 or WP_020552469.1

34. 3-hydroxyacyl-CoA dehydrogenase (3-oxotetradecanoyl-CoA), EC 1.1.1.35
   3-Oxotetradecanoyl-CoA + H+ + NADH <=> (S)-3-Hydroxytetradecanoyl-CoA + NAD+  (cytosol)
   Genes: WP_020554076.1 or WP_020555450.1 or WP_020555462.1

35. 3-hydroxyacyl-CoA dehydrogenase (3-oxotetradecanoyl-CoA), EC 1.1.1.35
   (S)-3-Hydroxytetradecanoyl-CoA + NAD+ => 3-Oxotetradecanoyl-CoA + H+ + NADH  (cytosol)
   Genes: WP_020552470.1 or WP_020554076.1

36. Acetyl-CoA C-acyltransferase (tetradecanoyl-CoA) (r), EC 2.3.1.9
   Acetyl-CoA + Tetradecanoyl-CoA (n-C14:0CoA) <=> 3-Oxohexadecanoyl-CoA + CoA  (cytosol)
   Genes: WP_020549366.1 or WP_020552469.1

37. 3-hydroxyacyl-CoA dehydrogenase (3-oxohexadecanoyl-CoA), EC 1.1.1.35
   3-Oxohexadecanoyl-CoA + H+ + NADH <=> (S)-3-Hydroxyhexadecanoyl-CoA + NAD+  (cytosol)
   Genes: WP_020554076.1 or WP_020555450.1 or WP_020555462.1

38. 3-hydroxyacyl-CoA dehydrogenase (3-oxohexadecanoyl-CoA), EC 1.1.1.35
   (S)-3-Hydroxyhexadecanoyl-CoA + NAD+ => 3-Oxohexadecanoyl-CoA + H+ + NADH  (cytosol)
   Genes: WP_020552470.1 or WP_020554076.1

39. Acetyl-CoA acyltransferase (hexadecanoyl-CoA), (r)
   3-Oxooctadecanoyl-CoA + CoA <=> Acetyl-CoA + Palmitoyl-CoA (n-C16:0CoA)  (cytosol)
   Genes: WP_020549366.1 or WP_020552469.1

40. Acetyl-CoA carboxylase, EC 6.4.1.2
   Acetyl-CoA + ATP + Bicarbonate => ADP + H+ + Malonyl-CoA + Phosphate  (cytosol)
   Genes: (WP_020549457.1 and WP_020557292.1) or (WP_020550897.1 and WP_026218665.1) or (WP_020553756.1 and WP_020553757.1 and WP_020553758.1)

41. Malonyl-CoA-ACP transacylase, EC 2.3.1.86
   Acyl carrier protein + Malonyl-CoA <=> CoA + Malonyl-[acyl-carrier protein]  (cytosol)
   Genes: WP_020550028.1 or WP_020553209.1 or WP_079026827.1

42. Beta-ketoacyl-ACP synthase, EC 2.3.1.86
   Acetyl-ACP + H+ + Malonyl-[acyl-carrier protein] => Acyl carrier protein + Acetoacetyl-ACP + CO2  (cytosol)
   Genes: WP_020548271.1 or WP_020553212.1 or WP_020553752.1 or WP_026218898.1

43. Acetyl-CoA ACP transacylase, EC 2.3.1.86
   Acyl carrier protein + Acetyl-CoA <=> Acetyl-ACP + CoA  (cytosol)
   Genes: WP_020548271.1 or WP_020553752.1 or WP_026218898.1 or (WP_020553211.1 and WP_020553885.1)

44. Beta-ketoacyl-ACP synthase (2), EC 2.3.1.180
   Acetyl-CoA + H+ + Malonyl-[acyl-carrier protein] => Acetoacetyl-ACP + CO2 + CoA  (cytosol)
   Genes: WP_020548271.1 or WP_020553885.1 or WP_026218898.1

45. 3-hydroxy-myristoyl-ACP synthesis
   Dodecanoyl-ACP (n-C12:0ACP) + 2 H+ + Malonyl-[acyl-carrier protein] + NADPH => (R)-3-Hydroxytetradecanoyl-[acyl-carrier protein] + Acyl carrier protein + CO2 + NADP+  (cytosol)
   Genes: WP_020553212.1 and WP_020553898.1

46. Malonyl-ACP decarboxylase, EC 4.1.1.87
   H+ + Malonyl-[acyl-carrier protein] => Acetyl-ACP + CO2  (cytosol)
   Genes: WP_020548271.1 or WP_020553212.1 or WP_026218898.1

47. Acetyl-CoA C-acyltransferase (decanoyl-CoA) (r), EC 2.3.1.9
   3-Oxododecanoyl-CoA + CoA => Acetyl-CoA + Decanoyl-CoA (n-C10:0CoA)  (cytosol)
   Genes: WP_020549366.1 or WP_020552469.1

48. 3-hydroxyacyl-CoA dehydrogenase (3-oxododecanoyl-CoA), EC 1.1.1.35
   3-Oxododecanoyl-CoA + H+ + NADH <=> (S)-3-Hydroxydodecanoyl-CoA + NAD+  (cytosol)
   Genes: WP_020554076.1 or WP_020555450.1 or WP_020555462.1

49. 3-hydroxyacyl-CoA dehydrogenase (3-oxododecanoyl-CoA), EC 1.1.1.35
   (S)-3-Hydroxydodecanoyl-CoA + NAD+ => 3-Oxododecanoyl-CoA + H+ + NADH  (cytosol)
   Genes: WP_020552470.1 or WP_020554076.1

50. 3-hydroxyacyl-CoA dehydrogenase (3-oxooctadecanoyl-CoA), peroxisomal, EC 1.1.1.35
   3-Oxooctadecanoyl-CoA + H+ + NADH <=> (S)-3-Hydroxyoctadecanoyl-CoA + NAD+  (cytosol)
   Genes: WP_020554076.1 or WP_020555450.1 or WP_020555462.1

51. 3-hydroxyacyl-CoA dehydrogenase (3-oxooctadecanoyl-CoA), EC 1.1.1.35
   (S)-3-Hydroxyoctadecanoyl-CoA + NAD+ => 3-Oxooctadecanoyl-CoA + H+ + NADH  (cytosol)
   Genes: WP_020554076.1

Genes: WP_020549366.1, WP_020552469.1, WP_020557807.1, WP_040877866.1, WP_086018497.1, WP_020549457.1, WP_020557292.1, WP_020550897.1, WP_026218665.1, WP_020553756.1, WP_020553757.1, WP_020553758.1, WP_020548356.1, WP_020549162.1, WP_020549684.1, WP_020549688.1, WP_020549921.1, WP_020551528.1, WP_020552622.1, WP_026219480.1, WP_020548271.1, WP_020553752.1, WP_026218898.1, WP_020553211.1, WP_020553885.1, WP_020548588.1, WP_020549732.1, WP_020553537.1, WP_020555541.1, WP_020556126.1, WP_020556636.1, WP_020554076.1, WP_020555450.1, WP_020555462.1, WP_020552470.1, WP_020553212.1, WP_020553898.1, WP_020550028.1, WP_020553209.1, WP_079026827.1